Glutathione biosynthesis in Colletotrichum plurivorum

Class: Sulfur metabolism. Proteins placed by automatic annotation (unreviewed entries).

Sub-pathway: glutathione from L-cysteine and L-glutamate
Step 1 of 2: glutamate--cysteine ligase (EC 6.3.2.2). Genes: CPLU01_05257 (A0A8H6KLZ6)
  L-cysteine + L-glutamate + ATP = gamma-L-glutamyl-L-cysteine + ADP + phosphate + H(+) [RHEA:13285]
Step 2 of 2: glutathione synthase (EC 6.3.2.3). Genes: CPLU01_07326 (A0A8H6KFI0)
  gamma-L-glutamyl-L-cysteine + glycine + ATP = glutathione + ADP + phosphate + H(+) [RHEA:13557]

Not placed at a step:
Other members. Genes: CPLU01_02125 (A0A8H6KY86)
